Pyruvate fermentation to lactate in Aeribacillus pallidus

Class: Fermentation. Proteins placed by automatic annotation (unreviewed entries).

Sub-pathway: (S)-lactate from pyruvate
Step 1 of 1: L-lactate dehydrogenase (EC 1.1.1.27). Genes: ldh (AZI98_10640, A0A165XI75)
  (S)-lactate + NAD(+) = pyruvate + NADH + H(+) [RHEA:23444]
